Purine biosynthesis in Candidatus Kinetoplastibacterium desouzaii TCC079E

Genome GCF_000340795.1 (Betaproteobacteria); 15 of 20 orthologous groups present.

- PurF, Glutamine phosphoribosylpyrophosphate amidotransferase (COG0034; EC 2.4.2.14): CDSE_RS01690 (WP_015396281.1, 485 aa)
  5-phospho-beta-D-ribosylamine + L-glutamate + diphosphate = 5-phospho-alpha-D-ribose 1-diphosphate + L-glutamine + H2O
- PurD, Phosphoribosylamine-glycine ligase (COG0151; EC 6.3.4.13): CDSE_RS01115 (WP_015396170.1, 421 aa)
  5-phospho-beta-D-ribosylamine + glycine + ATP = N(1)-(5-phospho-beta-D-ribosyl)glycinamide + ADP + phosphate + H(+)
- PurN, Folate-dependent phosphoribosylglycinamide formyltransferase (COG0299; EC 2.1.2.2): CDSE_RS01275 (WP_015396200.1, 224 aa)
  N(1)-(5-phospho-beta-D-ribosyl)glycinamide + (6R)-10-formyltetrahydrofolate = N(2)-formyl-N(1)-(5-phospho-beta-D-ribosyl)glycinamide + (6S)-5,6,7,8-tetrahydrofolate + H(+)
- PurL1, Phosphoribosylformylglycinamidine (FGAM) synthase, synthetase domain (COG0046; EC 6.3.5.3): CDSE_RS01665 (WP_015396276.1, 1322 aa)
  N(2)-formyl-N(1)-(5-phospho-beta-D-ribosyl)glycinamide + L-glutamine + ATP + H2O = 2-formamido-N(1)-(5-O-phospho-beta-D-ribosyl)acetamidine + L-glutamate + ADP + phosphate + H(+)
- PurL2, Phosphoribosylformylglycinamidine (FGAM) synthase, glutamine amidotransferase domain (COG0047; EC 6.3.5.3): CDSE_RS01665 (WP_015396276.1, 1322 aa)
  N(2)-formyl-N(1)-(5-phospho-beta-D-ribosyl)glycinamide + L-glutamine + ATP + H2O = 2-formamido-N(1)-(5-O-phospho-beta-D-ribosyl)acetamidine + L-glutamate + ADP + phosphate + H(+)
- PurM, Phosphoribosylaminoimidazole (AIR) synthetase (COG0150; EC 6.3.3.1): CDSE_RS02925 (WP_015396518.1, 349 aa)
  2-formamido-N(1)-(5-O-phospho-beta-D-ribosyl)acetamidine + ATP = 5-amino-1-(5-phospho-beta-D-ribosyl)imidazole + ADP + phosphate + H(+)
- PurK, Phosphoribosylaminoimidazole carboxylase (NCAIR synthetase) (COG0026; EC 6.3.4.18): CDSE_RS00680 (WP_015396099.1, 398 aa)
  5-amino-1-(5-phospho-beta-D-ribosyl)imidazole + hydrogencarbonate + ATP = 5-carboxyamino-1-(5-phospho-D-ribosyl)imidazole + ADP + phosphate + 2 H(+)
- PurE, Phosphoribosylcarboxyaminoimidazole (NCAIR) mutase (COG0041; EC 5.4.99.18): CDSE_RS00675 (WP_015396098.1, 166 aa)
  5-carboxyamino-1-(5-phospho-D-ribosyl)imidazole + H(+) = 5-amino-1-(5-phospho-D-ribosyl)imidazole-4-carboxylate
- PurC, Phosphoribosylaminoimidazole-succinocarboxamide (SAICAR) synthase (COG0152; EC 6.3.2.6): CDSE_RS00670 (WP_015396097.1, 292 aa)
  5-amino-1-(5-phospho-D-ribosyl)imidazole-4-carboxylate + L-aspartate + ATP = (2S)-2-[5-amino-1-(5-phospho-beta-D-ribosyl)imidazole-4-carboxamido]succinate + ADP + phosphate + 2 H(+)
- PurB, Adenylosuccinate lyase (COG0015; EC 4.3.2.2): CDSE_RS01925 (WP_015396325.1, 458 aa)
  (1) N(6)-(1,2-dicarboxyethyl)-AMP = fumarate + AMP. (2) (2S)-2-[5-amino-1-(5-phospho-beta-D-ribosyl)imidazole-4-carboxamido]succinate = 5-amino-1-(5-phospho-beta-D-ribosyl)imidazole-4-carboxamide + fumarate
- PurH, Phosphoribosylaminoimidazolecarboxamide formyltransferase (AICAR transformylase) (COG0138; EC 2.1.2.3): CDSE_RS02840 (WP_015396500.1, 531 aa)
  (6R)-10-formyltetrahydrofolate + 5-amino-1-(5-phospho-beta-D-ribosyl)imidazole-4-carboxamide = 5-formamido-1-(5-phospho-D-ribosyl)imidazole-4-carboxamide + (6S)-5,6,7,8-tetrahydrofolate
- PurA, Adenylosuccinate synthase (COG0104; EC 6.3.4.4): CDSE_RS02035 (WP_015396346.1, 431 aa)
  IMP + L-aspartate + GTP = N(6)-(1,2-dicarboxyethyl)-AMP + GDP + phosphate + 2 H(+)
- GuaB, IMP dehydrogenase/GMP reductase (COG0516; EC 1.1.1.205): CDSE_RS01840 (WP_041186260.1, 486 aa)
  IMP + NAD(+) + H2O = XMP + NADH + H(+)
- GuaA1, GMP synthase, glutamine amidotransferase domain (COG0518; EC 6.3.5.2): CDSE_RS01835 (WP_015396310.1, 529 aa)
  XMP + L-glutamine + ATP + H2O = GMP + L-glutamate + AMP + diphosphate + 2 H(+)
- GuaA2, GMP synthase, PP-ATPase domain/subunit (COG0519; EC 6.3.5.2): CDSE_RS01835 (WP_015396310.1, 529 aa)
  XMP + L-glutamine + ATP + H2O = GMP + L-glutamate + AMP + diphosphate + 2 H(+)
Not found in this genome: PurT (COG0027), PurU (COG0788), PurS (COG1828), PurP (COG1759), PurO (COG3363)
